Pathway: Propanoate metabolism - Comamonas sediminis
KEGG pathway csen00640
Organism: Comamonas sediminis (Prokaryotes > Bacteria > Betaproteobacteria > Comamonas)
Derived from the reference map by orthology, which does not show that the pathway is active here.
Class: Metabolism > Carbohydrate metabolism

Methylcitrate cycle (module M00982, complete in this genome):
1) Oxaloacetate + Propanoyl-CoA <=> 2-Methylcitrate. 2-Methylcitrate + CoA <=> Propanoyl-CoA + Oxaloacetate + H2O (R00931, EC 2.3.3.5). Catalysed by 2-methylcitrate synthase: prpC (ACQYWY_01340).
2) 2-Methylcitrate => 2-Methyl-trans-aconitate. 2-Methylcitrate <=> 2-Methyl-trans-aconitate + H2O (R11263, EC 4.2.1.117). Catalysed by 2-methylcitrate dehydratase (2-methyl-trans-aconitate forming): acnD (ACQYWY_01345).
3) 2-Methyl-trans-aconitate <=> (Z)-But-2-ene-1,2,3-tricarboxylate (R11264, EC 5.3.3.-). Catalysed by 2-methylaconitate isomerase: prpF (ACQYWY_01350).
4) (Z)-But-2-ene-1,2,3-tricarboxylate <=> (2S,3R)-3-Hydroxybutane-1,2,3-tricarboxylate. (2S,3R)-3-Hydroxybutane-1,2,3-tricarboxylate <=> (Z)-But-2-ene-1,2,3-tricarboxylate + H2O (R04425, EC 4.2.1.99). Catalysed by aconitate hydratase 2 / 2-methylisocitrate dehydratase: acnB (ACQYWY_22965); aconitate hydratase A / 2-methylisocitrate dehydratase: ACQYWY_22230.
5) (2S,3R)-3-Hydroxybutane-1,2,3-tricarboxylate <=> Succinate. (2S,3R)-3-Hydroxybutane-1,2,3-tricarboxylate <=> Pyruvate + Succinate (R00409, EC 4.1.3.30). Catalysed by isocitrate/methylisocitrate lyase: aceA (ACQYWY_05410).
6) Succinate => Fumarate. Quinone + Succinate <=> Hydroquinone + Fumarate (R02164, EC 1.3.5.1). Catalysed by succinate dehydrogenase flavoprotein subunit: sdhA (ACQYWY_22925); succinate dehydrogenase iron-sulfur subunit: ACQYWY_22920; succinate dehydrogenase cytochrome b subunit: sdhC (ACQYWY_22935); succinate dehydrogenase membrane anchor subunit: sdhD (ACQYWY_22930).
7) Fumarate => (S)-Malate. (S)-Malate <=> Fumarate + H2O (R01082, EC 4.2.1.2). Catalysed by fumarate hydratase, class I: ACQYWY_08940; fumarate hydratase, class II: fumC (ACQYWY_08935).
8) (S)-Malate => Oxaloacetate. (S)-Malate + NAD+ <=> Oxaloacetate + NADH + H+ (R00342, EC 1.1.1.37). Catalysed by malate dehydrogenase: ACQYWY_22945. Alternatively: (S)-Malate + Quinone <=> Oxaloacetate + Hydroquinone (R00361, EC 1.1.5.4). Catalysed by malate dehydrogenase (quinone): mqo (ACQYWY_10595).

Propanoyl-CoA metabolism, propanoyl-CoA => succinyl-CoA (module M00741, partly present):
1) Propanoyl-CoA => (S)-Methylmalonyl-CoA. ATP + Propanoyl-CoA + HCO3- <=> ADP + Orthophosphate + (S)-Methylmalonyl-CoA (R01859, EC 6.4.1.3). Catalysed by propionyl-CoA carboxylase alpha subunit: accC (ACQYWY_03785); propionyl-CoA carboxylase beta subunit: ACQYWY_03795; acetyl-CoA/propionyl-CoA/long-chain acyl-CoA carboxylase, biotin carboxylase, biotin carboxyl carrier protein: ACQYWY_15655.
2) (S)-Methylmalonyl-CoA <=> (R)-Methylmalonyl-CoA. Reaction R02765. No gene is listed for this step.
3) (R)-Methylmalonyl-CoA <=> Succinyl-CoA (R00833, EC 5.4.99.2). Catalysed by methylmalonyl-CoA mutase: scpA (ACQYWY_03815).

Further reactions:
* Propanoyl-CoA <=> Propenoyl-CoA. Electron-transferring flavoprotein + Propanoyl-CoA <=> Reduced electron-transferring flavoprotein + Propenoyl-CoA (R04432, EC 1.3.8.1). Catalysed by butyryl-CoA dehydrogenase: ACQYWY_13530.
* Propenoyl-CoA <=> 3-Hydroxypropionyl-CoA. 3-Hydroxypropionyl-CoA <=> Propenoyl-CoA + H2O (R03045, EC 4.2.1.17). Catalysed by enoyl-CoA hydratase: ACQYWY_20000.
* 3-Oxopropanoate => Acetyl-CoA. 3-Oxopropanoate + CoA + NAD+ <=> Acetyl-CoA + CO2 + NADH + H+ (R00705, EC 1.2.1.18, 1.2.1.27). Catalysed by malonate-semialdehyde dehydrogenase (acetylating) / methylmalonate-semialdehyde dehydrogenase: ACQYWY_04110, ACQYWY_16130.
* 3-Oxopropanoate => Acetyl-CoA. 3-Oxopropanoate + CoA + NADP+ <=> Acetyl-CoA + CO2 + NADPH + H+ (R00706, EC 1.2.1.18). Catalysed by malonate-semialdehyde dehydrogenase (acetylating) / methylmalonate-semialdehyde dehydrogenase: ACQYWY_04110, ACQYWY_16130.
* Propanoyl-CoA <=> Propionyladenylate. Propionyladenylate + CoA <=> AMP + Propanoyl-CoA (R00926, EC 6.2.1.1, 6.2.1.17). Catalysed by acetyl-CoA synthetase: acs (ACQYWY_22360); propionyl-CoA synthetase: ACQYWY_04185.
* Propionyladenylate <=> Propanoate. ATP + Propanoate <=> Diphosphate + Propionyladenylate (R01354, EC 6.2.1.1, 6.2.1.17). Catalysed by acetyl-CoA synthetase: acs; propionyl-CoA synthetase: ACQYWY_04185.
* Propanoate <=> Propanoyl-CoA. ATP + Propanoate + CoA <=> ADP + Orthophosphate + Propanoyl-CoA (R00920, EC 6.2.1.13). Catalysed by acetate---CoA ligase (ADP-forming): ACQYWY_00640, ACQYWY_06060.
* Enzyme N6-(dihydrolipoyl)lysine => Enzyme N6-(lipoyl)lysine. Enzyme N6-(dihydrolipoyl)lysine + NAD+ <=> Enzyme N6-(lipoyl)lysine + NADH + H+ (R07618, EC 1.8.1.4). Catalysed by dihydrolipoyl dehydrogenase: lpdA (ACQYWY_02975), lpdA (ACQYWY_03530).
* 3-Oxopropanoate <=> beta-Alanine. L-Alanine + 3-Oxopropanoate <=> Pyruvate + beta-Alanine (R00907, EC 2.6.1.18). Catalysed by beta-alanine--pyruvate transaminase: ACQYWY_16125.
* beta-Alanine <=> 3-Oxopropanoate. beta-Alanine + 2-Oxoglutarate <=> 3-Oxopropanoate + L-Glutamate (R00908, EC 2.6.1.19). Catalysed by 4-aminobutyrate aminotransferase / (S)-3-amino-2-methylpropionate transaminase / 5-aminovalerate transaminase: ACQYWY_12065.
* Acetyl-CoA => Malonyl-CoA. ATP + Acetyl-CoA + HCO3- <=> ADP + Orthophosphate + Malonyl-CoA (R00742, EC 6.4.1.2). Catalysed by acetyl-CoA carboxylase, biotin carboxylase subunit: accC (ACQYWY_11780); acetyl-CoA carboxylase carboxyl transferase subunit alpha: ACQYWY_00330; acetyl-CoA carboxylase carboxyl transferase subunit beta: accD (ACQYWY_21095); acetyl-CoA carboxylase biotin carboxyl carrier protein: accB (ACQYWY_11785); acetyl-CoA/propionyl-CoA/long-chain acyl-CoA carboxylase, biotin carboxylase, biotin carboxyl carrier protein: ACQYWY_15655.
* Malonyl-CoA => Acetyl-CoA. Malonyl-CoA <=> Acetyl-CoA + CO2 (R00233, EC 4.1.1.9). Catalysed by malonyl-CoA decarboxylase: ACQYWY_08845.
* (S)-Methylmalonate semialdehyde => Propanoyl-CoA. (S)-Methylmalonate semialdehyde + CoA + NAD+ <=> Propanoyl-CoA + CO2 + NADH + H+ (R00935, EC 1.2.1.27). Catalysed by malonate-semialdehyde dehydrogenase (acetylating) / methylmalonate-semialdehyde dehydrogenase: ACQYWY_04110, ACQYWY_16130.
* Succinate <=> Succinyl-CoA. ATP + Succinate + CoA <=> ADP + Orthophosphate + Succinyl-CoA (R00405, EC 6.2.1.5). Catalysed by succinyl-CoA synthetase alpha subunit: sucD (ACQYWY_17210); succinyl-CoA synthetase beta subunit: sucC (ACQYWY_17205).

Modules complete in this genome:
* Methylcitrate cycle (M00982)
